FMN biosynthesis in Mucilaginibacter aquatilis

Class: Cofactor biosynthesis. Proteins placed by automatic annotation (unreviewed entries).

Sub-pathway: FMN from riboflavin (ATP route)
Step 1 of 1: riboflavin kinase (EC 2.7.1.26); FAD synthase (EC 2.7.7.2). Genes: GO816_06470 (A0A6I4IPX0)
  riboflavin + ATP = FMN + ADP + H(+) [RHEA:14357]
  FMN + ATP + H(+) = FAD + diphosphate [RHEA:17237]
